# OR2B2
Organism: Homo sapiens
Evidence: text mining, prediction, high-throughput screens or automatic expansion of pathway diagrams; not curated as such by hand
Identifier: Q9GZK3
Protein name: Olfactory receptor 2B2

Text-mined or predicted regulation:
- Transcription factors without a cited paper, each regulates transcription of OR2B2: BDP1, EP300, POLR3A, TBP [ENCODE-proximal]; E2F1, ETS1, STAT1 [PAZAR, DoRothEA confidence D]; FOXJ2 [ReMap, DoRothEA confidence D]